Polypeptide chain elongation in Kushneria konosiri

Class: Protein biosynthesis. Proteins placed by automatic annotation (unreviewed entries).

Other members. Genes: efp (B9G99_01155, A0A2Z2H4H2)
